Organism: Chenopodium quinoa
Source: MapMan bin assignment (PLAZA 5.0)

Genes assigned to this bin (10):
AUR62004086, AUR62012786, AUR62037332, AUR62044436, LOC110685830, LOC110690728, LOC110702211, LOC110724794, LOC110731257, LOC110731657

MapMan bin: Cell wall organisation > hemicellulose > heteromannan > modification and degradation > endo-beta-1,4-mannanase
Identifier: 21.2.3.2.2
Parent bin: Cell wall organisation > hemicellulose > heteromannan > modification and degradation
